Organism: Mus musculus (translated from human by orthology)

Regulation collected from pathway and interaction resources:
- Sst (Somatostatin) activates [this gene product] [CellCall, CellChatDB, CellPhoneDB, CellTalkDB, EMBRACE, Fantom5, Guide2Pharma, HINT, HPMR, HPRD, KEGG, Ramilowski2015, STRING, Wang, connectomeDB2020, iTALK, scConnect; PMID 10598788, 11520208, 1346068, 15333679, 7988476, 8702767, 8769372, 9650799, 9652348, 9724791, 9784130, 35446253, 35578016, 35595746, 35739238, 36138141]
- Grk3 (G protein-coupled receptor kinase 3) acts on [this gene product] [PhosphoSite, iPTMnet; PMID 21343287, 22538189, 23418396, 24565897, 24637622, 25012983]
- Cort (Cortistatin) activates [this gene product] [CellChatDB, CellPhoneDB, CellTalkDB, EMBRACE, Fantom5, Guide2Pharma, HPMR, HPRD, Ramilowski2015, Wang, connectomeDB2020, iTALK, scConnect; PMID 10598788, 15333679, 9125122, 9650799]
- Shank1 (SH3 and multiple ankyrin repeat domains protein 1) acts on [this gene product] [CellTalkDB, EMBRACE, Fantom5, HINT, HPRD, Ramilowski2015, STRING, connectomeDB2020, iTALK; PMID 10551867, 11087996, 11]
- Hivep2 (Transcription factor HIVEP2) induces transcription of [this gene product] [ExTRI, GOA, SIGNOR; PMID 10207097]
- Smad3 (SMAD family member 3) induces transcription of [this gene product] [TFactS; PMID 11278805]
- Smad4 (SMAD family member 4) induces transcription of [this gene product] [TFactS; PMID 11278805]
- Tcf4 induces transcription of [this gene product] [ExTRI, NTNU.Curated, SIGNOR; PMID 10207097]
- Tp53 (Cellular tumor antigen p53) represses transcription of [this gene product] [RegNetwork, TRED, TRRUST, DoRothEA confidence A; PMID 14695784]
- Phosphorylation at Ser341 by Grk3 [PhosphoSite]
- Phosphorylation at Ser343 by Grk3 [PhosphoSite]
- Binding partners, no direction known: Pik3r1 [HPRD, IntAct, Lit-BM-17, SPIKE; PMID 16917505]; Ptpn6 [HPRD, SPIKE; PMID 11920268, 9305905, 16189514]

Target: Sstr2
Identifier: P30875
Protein name: Somatostatin receptor type 2